Organism: Melipona quadrifasciata. Proteins placed by automatic annotation (unreviewed entries).

Sub-pathway: xanthine from guanine
Step 1 of 1: guanine deaminase (EC 3.5.4.3). Genes: WN51_13922 (A0A0N0U517)
  guanine + H2O + H(+) = xanthine + NH4(+) [RHEA:14665]

Pathway: guanine degradation (purine metabolism) in Melipona quadrifasciata.
